UMP biosynthesis via salvage pathway in Rhodoferax lacus

Class: Pyrimidine metabolism. Proteins placed by automatic annotation (unreviewed entries).

Sub-pathway: UMP from uracil
Step 1 of 1: uracil phosphoribosyltransferase (EC 2.4.2.9). Genes: upp (DIC66_02020, A0A3E1RH48)
  UMP + diphosphate = 5-phospho-alpha-D-ribose 1-diphosphate + uracil [RHEA:13017]
